Organism: Euzebya pacifica DY32-46, genome GCF_003344865.1 (Actinomycetota); 10 of 12 orthologous groups of one pathway present.

- ModA, ABC-type molybdate transport system, periplasmic component (COG0725): DVS28_RS04465 (WP_114590391.1, 244 aa)
- ModB, ABC-type molybdate transport system, permease component (COG4149): DVS28_RS04470 (WP_114590392.1, 256 aa)
- MoaA, GTP 3',8-cyclase MoaA (COG2896; EC 4.1.99.22): DVS28_RS11765 (WP_114591620.1, 336 aa)
- MoaC, Molybdenum cofactor biosynthesis enzyme MoaC (COG0315; EC 4.6.1.17): DVS28_RS19580 (WP_114592972.1, 163 aa)
- MoaE, Molybdopterin synthase catalytic subunit MoaE (COG0314; EC 2.8.1.12): DVS28_RS06320 (WP_164710009.1, 151 aa)
- MoaD, Molybdopterin synthase sulfur carrier subunit MoaD (COG1977; EC 2.8.1.12): DVS28_RS06720 (WP_114590777.1, 92 aa), DVS28_RS23560 (WP_114593636.1, 85 aa), DVS28_RS28540 (WP_164710697.1, 90 aa)
- MobA, Molybdopterin-guanine dinucleotide biosynthesis protein A (COG0746; EC 2.7.7.77): DVS28_RS15715 (WP_216826074.1, 190 aa)
- ThiF, Molybdopterin biosynthesis adenylyltransferase (COG0476; EC 2.7.7.80): DVS28_RS15300 (WP_114592231.1, 383 aa)
- MoeA, Molybdopterin Mo-transferase (COG0303; EC 2.10.1.1): DVS28_RS19585 (WP_216826162.1, 410 aa)
- MoaB, Molybdopterin adenylyltransferase MoaB/MogA (COG0521; EC 2.7.7.75): DVS28_RS19575 (WP_114592971.1, 165 aa)
Not found in this genome: ModC (COG4148), MobB (COG1763)

Pathway or system: Molybdopterin biosynthesis.
